EMBL GEMs Erythrobacter marinus KCTC 23554: Fatty Acid Metabolism
Organism: Erythrobacter marinus KCTC 23554
3 reactions.
The model file names no subsystems; reactions are grouped by the subsystem or pathway that their identifiers have in BiGG, VMH, KEGG or MetaCyc, so a group may be only a fragment of its pathway.

- H2O + Phosphatidylethanolamine (dihexadecanoyl, n-C16:0) → 2-Acyl-sn-glycero-3-phosphoethanolamine (n-C16:0) + H+ + Hexadecanoate (n-C16:0) in the cytosol. PLIPA1E160 (EC 3.1.1.32), no gene assigned.
- H2O + Phosphatidylethanolamine (dioctadecanoyl, n-C18:0) → 2-Acyl-sn-glycero-3-phosphoethanolamine (n-C18:0) + H+ + Octadecanoate (n-C18:0) in the cytosol. PLIPA1E180 (EC 3.1.1.32), no gene assigned.
- ATP + 9 CoA + 8 FAD + 8 H2O + 8 NAD+ + Octadecanoate (n-C18:0) → 9 Acetyl-CoA + AMP + 8 FADH2 + 8 H+ + 8 NADH + Diphosphate in the cytosol. Fatty acid oxidation (octadecanoate), no gene assigned.